ABC transporters - Desulforapulum autotrophicum
KEGG pathway dat02010
Organism: Desulforapulum autotrophicum (Prokaryotes > Bacteria > Thermodesulfobacteriota > Desulforapulum)
The steps and any description are KEGG's general ones. This genome's genes are matched to them by orthology.
Class: Environmental Information Processing > Membrane transport

The ATP-binding cassette (ABC) transporters form one of the largest known protein families, and are widespread in bacteria, archaea, and eukaryotes. They couple ATP hydrolysis to active transport of a wide variety of substrates such as ions, sugars, lipids, sterols, peptides, proteins, and drugs. The structure of a prokaryotic ABC transporter usually consists of three components; typically two integral membrane proteins each having six transmembrane segments, two peripheral proteins that bind and hydrolyze ATP, and a periplasmic (or lipoprotein) substrate-binding protein. Many of the genes for the three components form operons as in fact observed in many bacterial and archaeal genomes. On the other hand, in a typical eukaryotic ABC transporter, the membrane spanning protein and the ATP-binding protein are fused, forming a multi-domain protein with the membrane-spanning domain (MSD) and the nucleotide-binding domain (NBD).

Interactions and regulation (reference wiring, genes placed by orthology):
- Orthophosphate is linked to the complex of pstB1/pstB2/pstB3 + pstA1/pstA2/pstA3 + pstC1/pstC2/pstC3 + pstS1 group (pstS1, pstS3, pstS4, pstS5) (relation type not given).
- Molybdate/Tungstate is linked to the complex of cysA + cysT + HRM2_32560 [wtpA] (relation type not given).
- Tungstate is linked to the complex of HRM2_17600 [tupC] + HRM2_17610 [tupB] + HRM2_17620 [tupA] (relation type not given).
- L-Glutamine is linked to the complex of glnQ5 + glnP6 + glnH3 (relation type not given).
- Alkanesulfonate is linked to the complex of HRM2_01540 [ssuB]/HRM2_07970 [ssuB] + HRM2_01550 [ssuC]/HRM2_07960 [ssuC] + HRM2_01560 [ssuA]/HRM2_07950 [ssuA] (relation type not given).
- 4-Amino-5-hydroxymethyl-2-methylpyrimidine/N-Formyl-4-amino-5-aminomethyl-2-methylpyrimidine is linked to the complex of HRM2_04320 [thiZ] + HRM2_04310 [thiX] + HRM2_04300 [thiY] (relation type not given).
- L-Glutamate/L-Aspartate is linked to the complex of gltL1/gltL2 + gltJ1/gltJ2 + gltK1/gltK2 + gltB1/gltI (relation type not given).
- Spermidine/Putrescine is linked to the complex of potA2 group (potA2, potA3, potA1, HRM2_34930 [potA]) + potB2 group (potB2, potB3, potB1, HRM2_34960 [potB]) + potC2 group (potC2, potC3, potC1, HRM2_34950 [potC]) + potD1 group (potD1, potD2, potD, HRM2_34940 [potD]) (relation type not given).
- Thiamine is linked to the complex of HRM2_22620 [thiQ] + thiP + tbpA (relation type not given).
- Molybdate is linked to the complex of modF + modC/HRM2_01680 [modC] + modB/HRM2_01690 [modB] + modA3/modA4 (relation type not given).
- L-Amino acid is linked to the complex of aapP1/aapP2 + aapM/HRM2_46420 [aapM] + aapQ/HRM2_46430 [aapQ] + aapJ2/HRM2_46440 [aapJ] (relation type not given).
- L-Arginine/L-Ornithine is linked to the complex of hisP + HRM2_12240 [aotQ] + HRM2_12230 [aotM] + HRM2_12250 [aotJ] (relation type not given).
- Betaine/Choline/L-Proline is linked to the complex of proV + proW + proX (relation type not given).
- Betaine/Choline/L-Proline is linked to the complex of HRM2_29570 [opuA] + HRM2_29580 [opuBD]/HRM2_29600 [opuBD]/HRM2_29610 [opuBD] + HRM2_29620 [opuC] (relation type not given).
- L-Valine/L-Leucine/L-Isoleucine is linked to the complex of livF1 group (livF1, livF2, livF3, livF4, livF5, livF6, HRM2_33780 [livF]) + livG1 group (livG1, livG2, livG3, livG4, braF, HRM2_33790 [livG]) + livM1 group (livM1, livM2, livM3, livM4, livM5, HRM2_33790 [livG]) + livH1 group (livH1, livH2, livH3, livH4, livH5, HRM2_33800 [livH], HRM2_46750 [livH]) + livJ1 group (livJ1, livJ2, livJ3, livK1, livK2, HRM2_00290 [livK], HRM2_03530 [livK], HRM2_07800 [livK], HRM2_33810 [livK], HRM2_46760 [livK]) (relation type not given).
- Dipeptide/Heme/5-Aminolevulinate is linked to the complex of dppF2 + dppD3 + dppC2 + dppB2 + dppA3 (relation type not given).
- Glutathione is linked to the complex of dppD1 + dppC1 + dppB1 + dppA2 (relation type not given).
- Phospholipid is linked to the complex of HRM2_21990 [mlaF]/HRM2_24440 [mlaF]/HRM2_49260 [mlaF] + HRM2_21980 [mlaE]/HRM2_24450 [mlaE]/HRM2_49250 [mlaE] + HRM2_22010 [mlaC] + HRM2_22000 [mlaD]/HRM2_24430 [mlaD]/HRM2_49270 [mlaD] (relation type not given).
- Adenosine/Inosine/Uridine is linked to the complex of HRM2_06310 [bmpA]/HRM2_46280 [bmpA] + rbsC2/HRM2_46250 [nupC] + rbsA1/HRM2_46270 [nupA] + rbsC1/HRM2_46260 [nupB] (relation type not given).
- AI-2/D-Ribose/D-Xylose is linked to the complex of rbsA2 + rbsC + rbsB (relation type not given).
- sn-Glycerol 3-phosphate is linked to the complex of ugpC + ugpE + ugpA + ugpB (relation type not given).
- Glycerol is linked to the complex of HRM2_18350 [glpS] + malG + malK + malE + HRM2_18360 [glpT] (relation type not given).

Genes:
- HRM2_17620: predicted ABC-type molybdate/tungstate transporter, periplasmic substrate binding protein [K05772]
- HRM2_17610: predicted ABC-type molybdate/tungstate transporter, permease component [K05773]
- HRM2_17600: HTH-type transcriptional regulator [K06857; EC 7.3.2.6]
- HRM2_32560: putative sulfate transport system, substrate-binding protein [K15495]
- cysT (HRM2_32550): CysT [K15496]
- cysA (HRM2_32540): CysA [K15497; EC 7.3.2.5, 7.3.2.6]
- HRM2_01560: ABC-type transporter, substrate-binding protein [K15553]
- HRM2_07950: ABC-type transporter, substrate binding protein [K15553]
- HRM2_01550: ABC-type transporter, permease protein (membrane spanning protein) [K15554]
- HRM2_07960: ABC-type transporter, membrane spanning protein [K15554]
- HRM2_01540: ABC-type transporter, ATP-binding protein (ATPase) [K15555; EC 7.6.2.14]
- HRM2_07970: ABC-type transporter, ATP-binding protein [K15555; EC 7.6.2.14]
- HRM2_04300: ABC-type transporter, substrate-binding protein [K15598]
- HRM2_04310: ABC-type transporter, permease protein [K15599]
- HRM2_04320: ABC-type transporter, ATP-binding protein [K15600]
- modA3 (HRM2_01700): ModA3 [K02020]
- modA4 (HRM2_09850): ModA4 [K02020]
- HRM2_01690: putative molybdenum ABC-type transporter, permease subunit [K02018]
- modB (HRM2_09860): ModB [K02018]
- HRM2_01680: putative molybdenum ABC-type transporter, ATP-binding protein [K02017; EC 7.3.2.5]
- modC (HRM2_09870): ModC [K02017; EC 7.3.2.5]
- modF (HRM2_21060): ModF [K05776]
- tbpA (HRM2_22600): TbpA [K02064]
- thiP (HRM2_22610): ThiP [K02063]
- HRM2_22620: ABC-type transporter, ATP-binding protein [K02062; EC 7.6.2.15]
- potD1 (HRM2_13770): PotD1 [K11069]
- potD2 (HRM2_14110): PotD2 [K11069]
- HRM2_34940: ABC-type spermidine/putrescine transport system, periplasmic substrate-binding component [K11069]
- potD (HRM2_45450): PotD [K11069]
- potC2 (HRM2_13760): PotC2 [K11070]
- potC3 (HRM2_14120): PotC3 [K11070]
- HRM2_34950: ABC-type spermidine/putrescine transport system, permease component II [K11070]
- potC1 (HRM2_45420): PotC1 [K11070]
- potB2 (HRM2_13750): PotB2 [K11071]
- potB3 (HRM2_14130): PotB3 [K11071]
- HRM2_34960: ABC-type spermidine/putrescine transport system, permease component I [K11071]
- potB1 (HRM2_45430): PotB1 [K11071]
- potA2 (HRM2_13740): PotA2 [K11072; EC 7.6.2.11]
- potA3 (HRM2_14140): PotA3 [K11072; EC 7.6.2.11]
- HRM2_34930: ABC-type spermidine/putrescine transport system, ATPase component [K11072; EC 7.6.2.11]
- potA1 (HRM2_45440): PotA1 [K11072; EC 7.6.2.11]
- proX (HRM2_38080): ProX [K02002]
- proW (HRM2_38090): ProW [K02001]
- proV (HRM2_38100): ProV [K02000; EC 7.6.2.9]
- HRM2_29620: ABC-type glycine betaine/proline transport system, periplasmic glycine betaine/proline-binding protein [K05845]
- HRM2_29580: ABC-type glycine betaine/proline transport system, inner membrane permease protein [K05846]
- HRM2_29600: ABC-type glycine betaine/proline transport system, permease protein [K05846]
- HRM2_29610: ABC-type glycine betaine/proline transport system, inner membrane permease protein [K05846]
- HRM2_29570: ABC-type glycine betaine/proline transport system, ATP-binding protein (ATPase) [K05847; EC 7.6.2.9]
- HRM2_22010: ABC-type transporter involved in resistance to organic solvents, toluene tolerance protein [K07323]
- HRM2_22000: ABC-type transporter involved in resistance to organic solvents, periplasmic binding component [K02067]
- HRM2_24430: ABC-type transport system involved in resitance to organic solvents, periplasmic substrate-binding protein [K02067]
- HRM2_49270: ABC-type transporter, periplasmic substrate-binding protein [K02067]
- HRM2_21980: ABC-type transporter involved in resistance to organic solvents, permease protein [K02066]
- HRM2_24450: ABC-type transport system involved in resitance to organic solvents, permease protein [K02066]
- HRM2_49250: ABC-type transporter, permease protein [K02066]
- HRM2_21990: ABC-type transporter involved in resistance to organic solvents, ATP-binding protein [K02065]
- HRM2_24440: ABC-type transport system involved in resitance to organic solvents, ATP-binding protein [K02065]
- HRM2_49260: ABC-type transporter, ATP-binding protein [K02065]
- HRM2_06310: conserved hypothetical protein [K07335]
- HRM2_46280: Basic membrane lipoprotein precursor [K07335]
- rbsC1 (HRM2_06330): RbsC1 [K23535]
- HRM2_46260: ABC-type sugar transport-system, permease component [K23535]
- rbsC2 (HRM2_06340): RbsC2 [K23536]
- HRM2_46250: ABC-type sugar transport-system, permease component [K23536]
- rbsA1 (HRM2_06320): RbsA1 [K23537]
- HRM2_46270: putative ABC sugar transporter, fused ATPase subunits [K23537]
- rbsB (HRM2_34620): RbsB [K10439]
- rbsC (HRM2_34610): RbsC [K10440]
- rbsA2 (HRM2_34630): RbsA2 [K10441; EC 7.5.2.7]
- malE (HRM2_18400): MalE [K17321]
- malK (HRM2_18370): MalK [K17322]
- malG (HRM2_18380): MalG [K17323]
- HRM2_18350: ABC-type transporter, ATP-binding protein (ATPase) [K17324]
- HRM2_18360: ABC-type sugar transport system, ATP-binding protein [K17325]
- ugpB (HRM2_05100): UgpB [K05813]
- ugpA (HRM2_05110): UgpA [K05814]
- ugpE (HRM2_05120): UgpE [K05815]
- ugpC (HRM2_05090): UgpC [K05816; EC 7.6.2.10]
- pstS1 (HRM2_01770): PstS1 [K02040]
- pstS3 (HRM2_02480): PstS3 [K02040]
- pstS4 (HRM2_15720): PstS4 [K02040]
- pstS5 (HRM2_28500): PstS5 [K02040]
- pstC1 (HRM2_01750): PstC1 [K02037]
- pstC2 (HRM2_02470): PstC2 [K02037]
- pstC3 (HRM2_28510): PstC3 [K02037]
- pstA1 (HRM2_01760): PstA1 [K02038]
- pstA2 (HRM2_02460): PstA2 [K02038]
- pstA3 (HRM2_28520): PstA3 [K02038]
- pstB1 (HRM2_01800): PstB1 [K02036; EC 7.3.2.1]
- pstB2 (HRM2_02450): PstB2 [K02036; EC 7.3.2.1]
- pstB3 (HRM2_28530): PstB3 [K02036; EC 7.3.2.1]
- glnH3 (HRM2_22990): GlnH3 [K10036]
- glnP6 (HRM2_23000): GlnP6 [K10037]
- glnQ5 (HRM2_23010): GlnQ5 [K10038; EC 7.4.2.1]
- gltB1 (HRM2_08450): GltB1 [K10001]
- gltI (HRM2_43650): GltI [K10001]
- gltK1 (HRM2_08430): GltK1 [K10002]
- gltK2 (HRM2_43670): GltK2 [K10002]
- gltJ1 (HRM2_08440): GltJ1 [K10003]
- gltJ2 (HRM2_43660): GltJ2 [K10003]
- gltL1 (HRM2_08420): GltL1 [K10004; EC 7.4.2.1]
- gltL2 (HRM2_43680): GltL2 [K10004; EC 7.4.2.1]
- aapJ2 (HRM2_05420): AapJ2 [K09969]
- HRM2_46440: amino acid-binding periplasmic amino acid binding protein [K09969]
- aapQ (HRM2_05410): AapQ [K09970]
- HRM2_46430: ABC-type branched-chain amino acid transport-system, permease component [K09970]
- aapM (HRM2_05400): AapM [K09971]
- HRM2_46420: ABC-type branched-chain amino acid transport-system, permease component [K09971]
- aapP1 (HRM2_05390): AapP1 [K09972; EC 7.4.2.1]
- aapP2 (HRM2_46410): AapP2 [K09972; EC 7.4.2.1]
- HRM2_12250: ABC-type histidine transport system, periplasmic histidine-binding protein (HBP) precursor [K10022]
- HRM2_12230: ABC-type arginine/histidine transport system, permease component [K10023]
- HRM2_12240: ABC-type arginine/histidine transport system, permease component [K10024]
- hisP (HRM2_12260): HisP [K10025; EC 7.4.2.1]
- HRM2_00290: predicted leucine/isoleucine/valine-binding protein LS-BP precursor LivK [K01999]
- livJ1 (HRM2_02790): LivJ1 [K01999]
- HRM2_03530: ABC-type transporter, substrate-binding protein [K01999]
- livJ2 (HRM2_04950): LivJ2 [K01999]
- HRM2_07800: branched-chain ABC-type amino acid transporter, substrate-binding protein [K01999]
- livJ3 (HRM2_21280): LivJ3 [K01999]
- livK1 (HRM2_25070): LivK1 [K01999]
- HRM2_33810: ABC-typ branched-chain amino acid transport system, periplasmic substrate binding component [K01999]
- HRM2_46760: Extracellular ligand-binding receptor [K01999]
- livK2 (HRM2_48760): LivK2 [K01999]
- livH1 (HRM2_02780): LivH1 [K01997]
- livH2 (HRM2_04940): LivH2 [K01997]
- livH3 (HRM2_21290): LivH3 [K01997]
- livH4 (HRM2_25060): LivH4 [K01997]
- HRM2_33800: ABC-type branched-chain amino acid transport system, permease component [K01997]
- HRM2_46750: ABC-type branched-chain amino acid transport-system, permease component [K01997]
- livH5 (HRM2_48750): LivH5 [K01997]
- livM1 (HRM2_02770): LivM1 [K01998]
- livM2 (HRM2_04930): LivM2 [K01998]
- livM3 (HRM2_21300): LivM3 [K01998]
- livM4 (HRM2_25050): LivM4 [K01998]
- HRM2_33790: ABC-type branched-chain amino acid transport system, permease component [K01995, K01998]
- livM5 (HRM2_48740): LivM5 [K01998]
- livG1 (HRM2_02760): LivG1 [K01995]
- livG2 (HRM2_04920): LivG2 [K01995]
- livG3 (HRM2_21310): LivG3 [K01995]
- livG4 (HRM2_25040): LivG4 [K01995]
- braF (HRM2_46730): BraF [K01995]
- livF1 (HRM2_02750): LivF1 [K01996]
- livF2 (HRM2_04910): LivF2 [K01996]
- livF3 (HRM2_21320): LivF3 [K01996]
- livF4 (HRM2_25030): LivF4 [K01996]
- HRM2_33780: ABC-type branched-chain amino acid transport system, ATPase component [K01996]
- livF5 (HRM2_41260): LivF5 [K01996]
- livF6 (HRM2_48720): LivF6 [K01996]
- dppA3 (HRM2_45460): DppA3 [K12368]
- dppB2 (HRM2_45470): DppB2 [K12369]
- dppC2 (HRM2_45480): DppC2 [K12370]
- dppD3 (HRM2_45490): DppD3 [K12371]
- dppF2 (HRM2_45500): DppF2 [K12372]
- dppA2 (HRM2_21550): DppA2 [K13889]
- dppB1 (HRM2_21560): DppB1 [K13890]
- dppC1 (HRM2_21570): DppC1 [K13891]
- dppD1 (HRM2_21540): DppD1 [K13892]
- dppE (HRM2_28610): DppE [K13893]
